A KEGG organism pathway
Organism: Phyllopteryx taeniolatus (common seadragon) (Eukaryotes > Animals > Fishes > other Teleostei)
Projected from a reference pathway through KEGG orthologs, so not all of it need apply to this organism.

Reactions:
- beta-Carotene => Retinal. beta-Carotene + Oxygen <=> 2 Retinal (R00032, EC 1.13.11.63). Catalysed by beta-carotene 15,15'-dioxygenase: bco1 (133470453), bco1l (133484399).
- Retinal => Retinoate. Retinal + NAD+ + H2O <=> Retinoate + NADH + H+ (R02123, EC 1.2.1.36). Catalysed by retinal dehydrogenase: aldh1a2 (133468653).
- Retinoate => all-trans-Retinoyl-beta-glucuronide. Retinoate + UDP-glucuronate <=> all-trans-Retinoyl-beta-glucuronide + UDP (R02902, EC 2.4.1.17). Catalysed by glucuronosyltransferase: ugt5g1 (133472662), 133474193, 133474199, 133474200, 133474885, 133475756, 133478579, 133486315, 133488410.
- Retinoate => all-trans-18-Hydroxyretinoic acid. Retinoate + [Reduced NADPH---hemoprotein reductase] + Oxygen <=> all-trans-18-Hydroxyretinoic acid + [Oxidized NADPH---hemoprotein reductase] + H2O (R08390, EC 1.14.14.1, 1.14.14.-). Catalysed by cytochrome P450 family 3 subfamily A: 133485946, 133489818; cytochrome P450 family 26 subfamily A: cyp26a1 (133469098); cytochrome P450 family 26 subfamily B: cyp26b1 (133472726); cytochrome P450 family 26 subfamily C: cyp26c1 (133486051).
- Retinoate => all-trans-5,6-Epoxyretinoic acid. Retinoate + NADPH + H+ + Oxygen <=> all-trans-5,6-Epoxyretinoic acid + NADP+ + H2O (R08391, EC 1.14.14.1). Catalysed by cytochrome P450 family 3 subfamily A: 133485946, 133489818.
- Retinoate => all-trans-4-Hydroxyretinoic acid. Retinoate + [Reduced NADPH---hemoprotein reductase] + Oxygen <=> all-trans-4-Hydroxyretinoic acid + [Oxidized NADPH---hemoprotein reductase] + H2O (R08392, EC 1.14.14.1, 1.14.14.-). Catalysed by cytochrome P450 family 3 subfamily A: 133485946, 133489818; cytochrome P450 family 26 subfamily A: cyp26a1; cytochrome P450 family 26 subfamily B: cyp26b1; cytochrome P450 family 26 subfamily C: cyp26c1.
- Retinal => Retinoate. Retinal + Oxygen + H2O <=> Retinoate + Hydrogen peroxide (R02125, EC 1.2.3.1). Catalysed by aldehyde oxidase: aox6 (133479062).
- 11-cis-Retinal <=> 11-cis-Retinol. 11-cis-Retinol + NAD+ <=> 11-cis-Retinal + NADH + H+ (R03048, EC 1.1.1.315, 1.1.1.-). Catalysed by 11-cis-retinol dehydrogenase / 3alpha-hydroxysteroid dehydrogenase: rdh5 (133484216).
- 11-cis-Retinol => 11-cis-Retinyl palmitate. Palmitoyl-CoA + 11-cis-Retinol <=> CoA + 11-cis-Retinyl palmitate (R08381, EC 2.3.1.76). Catalysed by diacylglycerol O-acyltransferase 1: 133470937, 133479934.
- 11-cis-Retinol => 11-cis-Retinyl palmitate. Palmitoylphosphatidylcholine + 11-cis-Retinol <=> 11-cis-Retinyl palmitate + 2-Acyl-sn-glycero-3-phosphocholine (R08389, EC 2.3.1.135). Catalysed by phosphatidylcholine-retinol O-acyltransferase: 133472748, lrata (133476725), si:dkey-30k22.5 (133476726).
- 9-cis-Retinol <=> 9-cis-Retinal. 9-cis-Retinol + NAD+ <=> 9-cis-Retinal + NADH + H+ (R08382, EC 1.1.1.315). Catalysed by 11-cis-retinol dehydrogenase / 3alpha-hydroxysteroid dehydrogenase: rdh5.
- 9-cis-Retinal => 9-cis-Retinoic acid. 9-cis-Retinal + Oxygen + H2O <=> 9-cis-Retinoic acid + Hydrogen peroxide (R08384, EC 1.2.3.1). Catalysed by aldehyde oxidase: aox6.
- 9-cis-Retinal => 9-cis-Retinoic acid. 9-cis-Retinal + NAD+ + H2O <=> 9-cis-Retinoic acid + NADH + H+ (R08385, EC 1.2.1.36). Catalysed by retinal dehydrogenase: aldh1a2.
- 9-cis-Retinol <=> 9-cis-Retinal. 9-cis-Retinol + NADP+ <=> 9-cis-Retinal + NADPH + H+ (R08383, EC 1.1.1.-). Catalysed by dehydrogenase/reductase SDR family member 4: dhrs4 (133472892); retinol dehydrogenase 12: si:dkey-73n8.3 (133469961), zgc:112332 (133469963), rdh12l (133470348), si:ch211-107o10.3 (133474245), rdh12 (133487699), crdhl (133487725).
- Retinol <=> Retinal. Retinol + NAD+ <=> Retinal + NADH + H+ (R02124, EC 1.1.1.1, 1.1.1.105). Catalysed by S-(hydroxymethyl)glutathione dehydrogenase / alcohol dehydrogenase: 133484646, 133487350; all-trans-retinol dehydrogenase (NAD+): 133488676; dehydrogenase/reductase SDR family member 7C: 133466021, dhrs7cb (133469073).
- Retinol => Retinyl ester. Acyl-CoA + Retinol <=> CoA + Retinyl ester (R02366, EC 2.3.1.76). Catalysed by diacylglycerol O-acyltransferase 1: 133470937, 133479934.
- Retinyl ester => Retinol. Retinyl palmitate + H2O <=> Retinol + Hexadecanoic acid (R02368, EC 3.1.1.-). Catalysed by patatin-like phospholipase domain-containing protein 4: pnpla4 (133483590).
- Retinol <=> Retinyl palmitate. Palmitoyl-CoA + Retinol <=> CoA + Retinyl palmitate (R02367, EC 2.3.1.76). Catalysed by diacylglycerol O-acyltransferase 1: 133470937, 133479934.
- Retinol => all-trans-13,14-Dihydroretinol. all-trans-13,14-Dihydroretinol + Acceptor <=> Retinol + Reduced acceptor (R07163, EC 1.3.99.23). Catalysed by all-trans-retinol 13,14-reductase: retsat.2 (133465610), si:ch1073-13h15.3 (133469627), 133477306.
- Retinol <=> Retinal. Retinol + NADP+ <=> Retinal + NADPH + H+ (R08379, EC 1.1.1.300, 1.1.1.-). Catalysed by short-chain dehydrogenase/reductase 3: dhrs3b (133483908); dehydrogenase/reductase SDR family member 4: dhrs4; retinol dehydrogenase 8: rdh8a (133466273), 133476654, zgc:109982 (133480335); retinol dehydrogenase 12: si:dkey-73n8.3, zgc:112332, rdh12l, si:ch211-107o10.3, rdh12, crdhl; retinol dehydrogenase 13: 133469229.
- Retinol => Retinyl ester. Phosphatidylcholine + Retinol <=> 2-Acyl-sn-glycero-3-phosphocholine + Retinyl ester (R08387, EC 2.3.1.135). Catalysed by phosphatidylcholine-retinol O-acyltransferase: 133472748, lrata, si:dkey-30k22.5.
- Retinyl ester => 11-cis-Retinol. Retinyl ester + H2O <=> 11-cis-Retinol + Fatty acid (R08388, EC 3.1.1.64). Catalysed by retinoid isomerohydrolase / lutein isomerase: 133480941, rpe65a (133489392).
- Retinol => all-trans-3,4-Didehydroretinol. Retinol + 2 Reduced adrenal ferredoxin + 2 H+ + Oxygen <=> all-trans-3,4-Didehydroretinol + 2 Oxidized adrenal ferredoxin + 2 H2O (R11952, EC 1.14.19.53). Catalysed by all-trans-retinol 3,4-desaturase: cyp27c1 (133472169).

This pathway is Retinol metabolism - Phyllopteryx taeniolatus (common seadragon).
KEGG pathway ptao00830
Class: Metabolism > Metabolism of cofactors and vitamins
